One carbon pool by folate in Bacteroides sartorii (metagenomic species pangenome msp_0971)
Subsystem of Gut microbiome atlas model msp_0971, a genome-scale metabolic model of Bacteroides sartorii (metagenomic species pangenome msp_0971). It holds 15 reactions.
The model file names no subsystems; reactions are grouped by the subsystem or pathway that their identifiers have in BiGG, VMH, KEGG or MetaCyc, so a group may be only a fragment of its pathway.

1. 5,6,7,8-Tetrahydrofolate:NAD+ oxidoreductase, EC 1.5.1.3
   NADH + H+ + Dihydrofolate -> NAD + Tetrahydrofolate  (cytosol)

2. dihydrofolate reductase, EC 1.5.1.3
   2 NADP + Tetrahydrofolate -> 2 NADPH + 2 H+ + Folate  (cytosol)

3. 5,6,7,8-Tetrahydrofolate:NAD+ oxidoreductase, EC 1.5.1.3
   2 NAD + Tetrahydrofolate <-> 2 NADH + 2 H+ + Folate  (cytosol)

4. 5,6,7,8-Tetrahydrofolate:NADP+ oxidoreductase, EC 1.5.1.3
   NADPH + H+ + Dihydrofolate -> NADP + Tetrahydrofolate  (cytosol)

5. 5,10-methylenetetrahydrofolate:NADP+ oxidoreductase, EC 1.5.1.5
   NADP + 5-10-Methylenetetrahydrofolate <-> NADPH + 5-10-Methenyltetrahydrofolate  (cytosol)

6. 5,10-Methenyltetrahydrofolate 5-hydrolase(decyclizing), EC 3.5.4.9, 6.3.4.3
   H2O + 5-10-Methenyltetrahydrofolate <-> H+ + 10-Formyltetrahydrofolate  (cytosol)

7. 10-Formyltetrahydrofolate:L-methionyl-tRNA N-formyltransferase, EC 2.1.2.9
   10-Formyltetrahydrofolate + L-Methionyl-tRNA -> H+ + Tetrahydrofolate + N-Formylmethionyl-tRNA  (cytosol)

8. rxn03005, EC 2.1.2.2
   H2O + 5-10-Methenyltetrahydrofolate + GAR -> 2 H+ + Tetrahydrofolate + N-Formyl-GAR  (cytosol)

9. 5-methyltetrahydrofolate:NADP+ oxidoreductase, EC 1.5.1.20, 1.7.99.5
   NADPH + H+ + 5-10-Methylenetetrahydrofolate -> NADP + 5-Methyltetrahydrofolate  (cytosol)

10. Dihydrofolate:NAD+ oxidoreductase, EC 1.5.1.3
   NAD + Dihydrofolate -> NADH + H+ + Folate  (cytosol)

11. Dihydrofolate:NADP+ oxidoreductase, EC 1.5.1.3
   NADP + Dihydrofolate -> NADPH + H+ + Folate  (cytosol)

12. 5-Formyltetrahydrofolate cyclo-ligase (ADP-forming), EC 6.3.3.2
   ATP + 5-Formyltetrahydrofolate -> ADP + Phosphate + 5-10-Methenyltetrahydrofolate  (cytosol)

13. 5-Formiminotetrahydrofolate ammonia-lyase (cyclizing), EC 4.3.1.4
   2 H+ + 5-Formiminotetrahydrofolate -> NH3 + 5-10-Methenyltetrahydrofolate  (cytosol)

14. 5-Formyltetrahydrofolate:L-glutamate N-formiminotransferase, EC 2.1.2.5
   L-Glutamate + 5-Formyltetrahydrofolate -> H+ + Tetrahydrofolate + N-Formyl-L-glutamate  (cytosol)

15. 5-methyltetrahydrofolate:NAD+ oxidoreductase, EC 1.5.1.20
   NADH + H+ + 5-10-Methylenetetrahydrofolate -> NAD + 5-Methyltetrahydrofolate  (cytosol)